Glycine biosynthesis in Natrinema ejinorense

Class: Amino-acid biosynthesis. Proteins placed by automatic annotation (unreviewed entries).

Sub-pathway: glycine from L-serine
Step 1 of 1: glycine hydroxymethyltransferase (EC 2.1.2.1). Genes: glyA (CP557_04240, A0A2A5QSR6)
  (6R)-5,10-methylene-5,6,7,8-tetrahydrofolate + glycine + H2O = (6S)-5,6,7,8-tetrahydrofolate + L-serine [RHEA:15481]
